Organism: Breznakiella homolactica. Proteins placed by automatic annotation (unreviewed entries).

Member: aldose 1-epimerase (EC 5.1.3.3). Genes: JFL75_14975 (A0A7T8B9D9)
  alpha-D-glucose = beta-D-glucose [RHEA:10264]

Pathway: hexose metabolism (carbohydrate metabolism) in Breznakiella homolactica.
